UMP biosynthesis via de novo pathway in Pseudidiomarina tainanensis

Class: Pyrimidine metabolism. Proteins placed by automatic annotation (unreviewed entries).

Sub-pathway: (S)-dihydroorotate from bicarbonate
Step 1 of 3: carbamoyl-phosphate synthase (glutamine-hydrolyzing) (EC 6.3.5.5); glutaminase (EC 3.5.1.2). Genes: carA (SAMN04488070_0925, A0A1I6GM03), carA (DET45_101162, A0A317QD74)
  hydrogencarbonate + L-glutamine + 2 ATP + H2O = carbamoyl phosphate + L-glutamate + 2 ADP + phosphate + 2 H(+) [RHEA:18633]
  L-glutamine + H2O = L-glutamate + NH4(+) [RHEA:15889]
Step 1 of 3: carbamoyl-phosphate synthase (glutamine-hydrolyzing) (EC 6.3.5.5); carbamoyl-phosphate synthase (ammonia) (EC 6.3.4.16). Genes: carB (SAMN04488070_0924, A0A1I6GM99), carB (DET45_101161, A0A317QCH2)
  hydrogencarbonate + L-glutamine + 2 ATP + H2O = carbamoyl phosphate + L-glutamate + 2 ADP + phosphate + 2 H(+) [RHEA:18633]
  hydrogencarbonate + NH4(+) + 2 ATP = carbamoyl phosphate + 2 ADP + phosphate + 2 H(+) [RHEA:18029]
Step 2 of 3: aspartate carbamoyltransferase (EC 2.1.3.2). Genes: SAMN04488070_2240 (A0A1I6HY04), DET45_106100 (A0A317Q8H0)
  carbamoyl phosphate + L-aspartate = N-carbamoyl-L-aspartate + phosphate + H(+) [RHEA:20013]
Step 3 of 3: dihydroorotase (EC 3.5.2.3). Genes: pyrC (SAMN04488070_1374, A0A1I6GYE4), pyrC (DET45_107109, A0A317Q7P4)
  (S)-dihydroorotate + H2O = N-carbamoyl-L-aspartate + H(+) [RHEA:24296]

Sub-pathway: orotate from (S)-dihydroorotate (quinone route)
Step 1 of 1: dihydroorotate dehydrogenase (quinone) (EC 1.3.5.2). Genes: pyrD (SAMN04488070_0529, A0A1I6GDL5), pyrD (DET45_102133, A0A317QCH4)
  (S)-dihydroorotate + a quinone = orotate + a quinol [RHEA:30187]

Sub-pathway: UMP from orotate
Step 1 of 2: orotate phosphoribosyltransferase (EC 2.4.2.10). Genes: pyrE (SAMN04488070_1568, A0A1I6H800), pyrE (DET45_104183, A0A317QCT2)
  orotidine 5'-phosphate + diphosphate = orotate + 5-phospho-alpha-D-ribose 1-diphosphate [RHEA:10380]
Step 2 of 2: orotidine-5'-phosphate decarboxylase (EC 4.1.1.23). Genes: pyrF (SAMN04488070_0439, A0A1I6GBN7), pyrF (DET45_10250, A0A317QCS6)
  orotidine 5'-phosphate + H(+) = UMP + CO2 [RHEA:11596]

Not placed at a step:
Other members. Genes: SAMN04488070_0228 (A0A1I6G6M1), DET45_103172 (A0A317QAW9)
